# Exopolysaccharide biosynthesis - Bacillus selenitireducens
KEGG pathway bse00543
Organism: Bacillus selenitireducens (Prokaryotes > Bacteria > Bacilli > Salisediminibacterium)
Derived from the reference map by orthology, which does not show that the pathway is active here.
Class: Metabolism > Glycan biosynthesis and metabolism

Extracellular polysaccharides or exopolysaccharides (EPS) are diverse macromolecules synthesized by microorganisms and secreted into the surrounding environment. Major parts of biofilms for bacterial communities are formed by exopolysaccharides, such as colonic acid, alginate, Psl polysaccharide, poly-N-acetyl-glucosamine and vibrio polysaccharide. Other examples of EPSs include amylovoran and stewartan in plant-pathogenic bacteria, as well as industrially used xanthan.

Genes:
* Bsel_3064: Glycosyl transferase, family 4, conserved region [K02851; EC 2.7.8.33, 2.7.8.35]
* Bsel_0090: serine O-acetyltransferase [K00640; EC 2.3.1.30]
